Organism: Anopheles minimus. Proteins placed by automatic annotation (unreviewed entries).

Other members. Genes: AMIN010920 (A0A182WKJ2)

Pathway: dopamine biosynthesis (catecholamine biosynthesis) in Anopheles minimus.
